Organism: Sediminibacillus halophilus. Proteins placed by automatic annotation (unreviewed entries).

Sub-pathway: 5-phospho-alpha-D-ribose 1-diphosphate from D-ribose 5-phosphate (route I)
Step 1 of 1: ribose-phosphate diphosphokinase (EC 2.7.6.1). Genes: prs (SAMN05216244_2167, A0A1G9RW61), prs (SAMN05216244_0041, A0A1G9YRQ9)
  D-ribose 5-phosphate + ATP = 5-phospho-alpha-D-ribose 1-diphosphate + AMP + H(+) [RHEA:15609]

Not placed at a step:
Member: phosphopentomutase (EC 5.4.2.7). Genes: deoB (SAMN05216244_0253, A0A1G9LRN0)
  alpha-D-ribose 1-phosphate = D-ribose 5-phosphate [RHEA:18793]
  2-deoxy-alpha-D-ribose 1-phosphate = 2-deoxy-D-ribose 5-phosphate [RHEA:27658]

Pathway: 5-phospho-alpha-D-ribose 1-diphosphate biosynthesis (metabolic intermediate biosynthesis) in Sediminibacillus halophilus.
